Lysine biosynthesis - Uruburuella suis
KEGG pathway usu00300
Organism: Uruburuella suis (Prokaryotes > Bacteria > Betaproteobacteria > Uruburuella)
The steps and any description are KEGG's general ones. This genome's genes are matched to them by orthology.
Class: Metabolism > Amino acid metabolism

Lysine biosynthesis, succinyl-DAP pathway, aspartate => lysine (module M00016, complete in this genome):
1. L-Aspartate => 4-Phospho-L-aspartate. ATP + L-Aspartate <=> ADP + 4-Phospho-L-aspartate (R00480, EC 2.7.2.4). Catalysed by aspartate kinase: LVJ78_10395.
2. 4-Phospho-L-aspartate => L-Aspartate 4-semialdehyde. L-Aspartate 4-semialdehyde + Orthophosphate + NADP+ <=> 4-Phospho-L-aspartate + NADPH + H+ (R02291, EC 1.2.1.11). Catalysed by aspartate-semialdehyde dehydrogenase: asd (LVJ78_11610).
3. L-Aspartate 4-semialdehyde => (2S,4S)-4-Hydroxy-2,3,4,5-tetrahydrodipicolinate. L-Aspartate 4-semialdehyde + Pyruvate <=> (2S,4S)-4-Hydroxy-2,3,4,5-tetrahydrodipicolinate + H2O (R10147, EC 4.3.3.7). Catalysed by 4-hydroxy-tetrahydrodipicolinate synthase: dapA (LVJ78_04020).
4. (2S,4S)-4-Hydroxy-2,3,4,5-tetrahydrodipicolinate => 2,3,4,5-Tetrahydrodipicolinate. 2,3,4,5-Tetrahydrodipicolinate + NAD+ + H2O <=> (2S,4S)-4-Hydroxy-2,3,4,5-tetrahydrodipicolinate + NADH + H+ (R04198, EC 1.17.1.8). Catalysed by 4-hydroxy-tetrahydrodipicolinate reductase: dapB (LVJ78_10755). Alternatively: 2,3,4,5-Tetrahydrodipicolinate + NADP+ + H2O <=> (2S,4S)-4-Hydroxy-2,3,4,5-tetrahydrodipicolinate + NADPH + H+ (R04199, EC 1.17.1.8). Catalysed by 4-hydroxy-tetrahydrodipicolinate reductase: dapB.
5. 2,3,4,5-Tetrahydrodipicolinate => N-Succinyl-2-L-amino-6-oxoheptanedioate. Succinyl-CoA + 2,3,4,5-Tetrahydrodipicolinate + H2O <=> CoA + N-Succinyl-2-L-amino-6-oxoheptanedioate (R04365, EC 2.3.1.117). Catalysed by 2,3,4,5-tetrahydropyridine-2,6-dicarboxylate N-succinyltransferase: dapD (LVJ78_10735).
6. N-Succinyl-2-L-amino-6-oxoheptanedioate <=> N-Succinyl-LL-2,6-diaminoheptanedioate. N-Succinyl-LL-2,6-diaminoheptanedioate + 2-Oxoglutarate <=> N-Succinyl-2-L-amino-6-oxoheptanedioate + L-Glutamate (R04475, EC 2.6.1.17). Catalysed by acetylornithine/N-succinyldiaminopimelate aminotransferase: LVJ78_08375; N-succinyldiaminopimelate aminotransferase: dapC (LVJ78_07245).
7. N-Succinyl-LL-2,6-diaminoheptanedioate => LL-2,6-Diaminoheptanedioate. N-Succinyl-LL-2,6-diaminoheptanedioate + H2O <=> Succinate + LL-2,6-Diaminoheptanedioate (R02734, EC 3.5.1.18). Catalysed by succinyl-diaminopimelate desuccinylase: dapE (LVJ78_07910).
8. LL-2,6-Diaminoheptanedioate <=> meso-2,6-Diaminoheptanedioate (R02735, EC 5.1.1.7). Catalysed by diaminopimelate epimerase: dapF (LVJ78_09565).
9. meso-2,6-Diaminoheptanedioate => L-Lysine. meso-2,6-Diaminoheptanedioate <=> L-Lysine + CO2 (R00451, EC 4.1.1.20). Catalysed by diaminopimelate decarboxylase: lysA (LVJ78_01115).

Further reactions:
- meso-2,6-Diaminoheptanedioate => UDP-N-acetylmuramoyl-L-alanyl-gamma-D-glutamyl-meso-2,6-diaminopimelate. ATP + UDP-N-acetylmuramoyl-L-alanyl-D-glutamate + meso-2,6-Diaminoheptanedioate <=> ADP + Orthophosphate + UDP-N-acetylmuramoyl-L-alanyl-gamma-D-glutamyl-meso-2,6-diaminopimelate (R02788, EC 6.3.2.13). Catalysed by UDP-N-acetylmuramoyl-L-alanyl-D-glutamate--2,6-diaminopimelate ligase: LVJ78_11725.
- UDP-N-acetylmuramoyl-L-alanyl-gamma-D-glutamyl-meso-2,6-diaminopimelate => UDP-N-acetylmuramoyl-L-alanyl-D-glutamyl-6-carboxy-L-lysyl-D-alanyl-D-alanine. ATP + UDP-N-acetylmuramoyl-L-alanyl-gamma-D-glutamyl-meso-2,6-diaminopimelate + D-Alanyl-D-alanine <=> ADP + Orthophosphate + UDP-N-acetylmuramoyl-L-alanyl-D-glutamyl-6-carboxy-L-lysyl-D-alanyl-D-alanine (R04617, EC 6.3.2.10). Catalysed by UDP-N-acetylmuramoyl-tripeptide--D-alanyl-D-alanine ligase: LVJ78_11720.
- L-Homoserine <=> L-Aspartate 4-semialdehyde. L-Homoserine + NAD+ <=> L-Aspartate 4-semialdehyde + NADH + H+ (R01773, EC 1.1.1.3). Catalysed by homoserine dehydrogenase: LVJ78_06150.
- L-Homoserine <=> L-Aspartate 4-semialdehyde. L-Homoserine + NADP+ <=> L-Aspartate 4-semialdehyde + NADPH + H+ (R01775, EC 1.1.1.3). Catalysed by homoserine dehydrogenase: LVJ78_06150.

Modules complete in this genome:
- Lysine biosynthesis, succinyl-DAP pathway, aspartate => lysine (M00016)
